Organism: Providencia burhodogranariea DSM 19968. Proteins placed by automatic annotation (unreviewed entries).

Member: pyruvate, water dikinase (EC 2.7.9.2). Genes: OOA_07295 (K8WP55)
  pyruvate + ATP + H2O = phosphoenolpyruvate + AMP + phosphate + 2 H(+) [RHEA:11364]
Member: glucose-6-phosphate isomerase (EC 5.3.1.9). Genes: pgi (OOA_18854, K8W6T2)
  alpha-D-glucose 6-phosphate = beta-D-fructose 6-phosphate [RHEA:11816]
Member: triose-phosphate isomerase (EC 5.3.1.1). Genes: tpiA (OOA_17979, K8W9F7)
  D-glyceraldehyde 3-phosphate = dihydroxyacetone phosphate [RHEA:18585]
Member: phosphoenolpyruvate carboxykinase (ATP) (EC 4.1.1.49). Genes: pckA (OOA_15962, K8W680)
  oxaloacetate + ATP = phosphoenolpyruvate + ADP + CO2 [RHEA:18617]

Pathway: gluconeogenesis (carbohydrate biosynthesis) in Providencia burhodogranariea DSM 19968.
